N-acetylneuraminate degradation in Streptococcus milleri

Class: Amino-sugar metabolism. Proteins placed by automatic annotation (unreviewed entries).

Sub-pathway: D-fructose 6-phosphate from N-acetylneuraminate
Step 3 of 5: N-acylglucosamine-6-phosphate 2-epimerase (EC 5.1.3.9). Genes: nanE (NCTC11063_00095, A0A380L1J2)
  an N-acyl-D-glucosamine 6-phosphate = an N-acyl-D-mannosamine 6-phosphate [RHEA:23932]
Step 5 of 5: glucosamine-6-phosphate deaminase (EC 3.5.99.6). Genes: nagB (NCTC11063_00583, A0A380L6Q8)
  alpha-D-glucosamine 6-phosphate + H2O = beta-D-fructose 6-phosphate + NH4(+) [RHEA:12172]
